# Protein homeostasis > proteolysis > metallopeptidase activities > M3-class metalloprotease

Organism: Eucalyptus grandis
Source: MapMan bin assignment (PLAZA 5.0)

Genes assigned to this bin (4):
- LOC104420308 (probable cytosolic oligopeptidase A)
- LOC104420310 (organellar oligopeptidase A, chloroplastic/mitochondrial)
- LOC104424338 (mitochondrial intermediate peptidase, mitochondrial)
- LOC104433638 (probable thimet oligopeptidase)

Identifier: 19.4.5.1
Parent bin: Protein homeostasis > proteolysis > metallopeptidase activities
